L-arginine biosynthesis in Bombella intestini

Class: Amino-acid biosynthesis. Proteins placed by automatic annotation (unreviewed entries).

Sub-pathway: N(2)-acetyl-L-ornithine from L-glutamate
Step 1 of 4: amino-acid N-acetyltransferase (EC 2.3.1.1); glutamate N-acetyltransferase (EC 2.3.1.35). Genes: argJ (AL01_05995, A0A1S8GPT6)
  L-glutamate + acetyl-CoA = N-acetyl-L-glutamate + CoA + H(+) [RHEA:24292]
  N(2)-acetyl-L-ornithine + L-glutamate = N-acetyl-L-glutamate + L-ornithine [RHEA:15349]
Step 2 of 4: acetylglutamate kinase (EC 2.7.2.8). Genes: argB (AL01_00120, A0A1S8GQX6)
  N-acetyl-L-glutamate + ATP = N-acetyl-L-glutamyl 5-phosphate + ADP [RHEA:14629]
Step 3 of 4: N-acetyl-gamma-glutamyl-phosphate reductase (EC 1.2.1.38). Genes: argC (AL01_06785, A0A1S8GNK9)
  N-acetyl-L-glutamate 5-semialdehyde + phosphate + NADP(+) = N-acetyl-L-glutamyl 5-phosphate + NADPH + H(+) [RHEA:21588]
Step 4 of 4: acetylornithine transaminase (EC 2.6.1.11). Genes: argD (AL01_06980, A0A1S8GNQ4)
  N(2)-acetyl-L-ornithine + 2-oxoglutarate = N-acetyl-L-glutamate 5-semialdehyde + L-glutamate [RHEA:18049]

Sub-pathway: carbamoyl phosphate from bicarbonate
Step 1 of 1: carbamoyl-phosphate synthase (glutamine-hydrolyzing) (EC 6.3.5.5). Genes: carA (AL01_04805, A0A1S8GQT2)
  hydrogencarbonate + L-glutamine + 2 ATP + H2O = carbamoyl phosphate + L-glutamate + 2 ADP + phosphate + 2 H(+) [RHEA:18633]
  L-glutamine + H2O = L-glutamate + NH4(+) [RHEA:15889]
Step 1 of 1: carbamoyl-phosphate synthase (glutamine-hydrolyzing) (EC 6.3.5.5); carbamoyl-phosphate synthase (ammonia) (EC 6.3.4.16). Genes: carB (AL01_04800, A0A1S8GQQ1)
  hydrogencarbonate + L-glutamine + 2 ATP + H2O = carbamoyl phosphate + L-glutamate + 2 ADP + phosphate + 2 H(+) [RHEA:18633]
  hydrogencarbonate + NH4(+) + 2 ATP = carbamoyl phosphate + 2 ADP + phosphate + 2 H(+) [RHEA:18029]

Sub-pathway: L-arginine from L-ornithine and carbamoyl phosphate
Step 2 of 3: argininosuccinate synthase (EC 6.3.4.5). Genes: argG (AL01_09265, A0A1S8GN56)
  L-citrulline + L-aspartate + ATP = 2-(N(omega)-L-arginino)succinate + AMP + diphosphate + H(+) [RHEA:10932]
Step 3 of 3: argininosuccinate lyase (EC 4.3.2.1). Genes: argH (AL01_02240, A0A1S8GRZ1)
  2-(N(omega)-L-arginino)succinate = fumarate + L-arginine [RHEA:24020]
